Organism: Malus domestica
Source: MapMan bin assignment (PLAZA 5.0)

Transcription (7):
MD03G1036400, MD03G1262900, MD07G1100600, MD11G1283600, MD13G1006400, MD13G1251200, MD16G1001600

Post-transcriptional modification (26):
MD17G1081900 MD16G1253000 MD04G1216600 MD09G1092000 MD16G1267700 MD02G1263300 MD01G1206000 MD06G1145200 MD14G1159900 MD11G1314900 MD07G1054700 MD02G1033700 MD16G1267900 MD07G1276800 MD06G1043100 MD10G1181400 MD02G1137600 MD05G1045500 MD15G1174500 MD07G1170000 MD07G1128700 MD05G1194800 MD11G1270700 MD00G1189600 MD12G1233200
MD13G1245300

Processing factor (1):
MD09G1172500

Processing factor (5):
MD13G1085900, MD17G1040400, MD16G1085300, MD05G1172900, MD10G1161300

Processing factor (2):
MD16G1242600, MD13G1237200

RNA helicase (2):
MD04G1103000, MD12G1123200

RNA endonuclease (1):
MD01G1073500

ITS1 removal (6):
MD03G1224000 MD05G1087800 MD08G1229200 MD11G1241800 MD14G1101800 MD15G1423200

ITS2 removal (7):
MD16G1162000, MD13G1162200, MD14G1057100, MD14G1189700, MD06G1183600, MD08G1241200, MD15G1434100

MapMan bin: Protein biosynthesis > ribosome biogenesis > rRNA biosynthesis
Identifier: 17.1.1
Parent bin: Protein biosynthesis > ribosome biogenesis
Child terms with annotated genes: Protein biosynthesis > ribosome biogenesis > rRNA biosynthesis > rRNA transcription (7); Protein biosynthesis > ribosome biogenesis > rRNA biosynthesis > post-transcriptional rRNA modification (26); Protein biosynthesis > ribosome biogenesis > rRNA biosynthesis > rRNA processing factor (APUM23) (1); Protein biosynthesis > ribosome biogenesis > rRNA biosynthesis > rRNA processing factor (IRP1) (5); Protein biosynthesis > ribosome biogenesis > rRNA biosynthesis > rRNA processing factor (RRP1) (2); Protein biosynthesis > ribosome biogenesis > rRNA biosynthesis > RNA helicase (ROK1) (2); Protein biosynthesis > ribosome biogenesis > rRNA biosynthesis > RNA endonuclease (FCF1) (1); Protein biosynthesis > ribosome biogenesis > rRNA biosynthesis > ITS1 rRNA removal (6); Protein biosynthesis > ribosome biogenesis > rRNA biosynthesis > ITS2 rRNA removal (7)
